One subsystem of EMBL GEMs Desulfuromonas soudanensis WTL, a genome-scale metabolic model of Desulfuromonas soudanensis WTL: 7 reactions and 6 genes.
The model file names no subsystems; reactions are grouped by the subsystem or pathway that their identifiers have in BiGG, VMH, KEGG or MetaCyc, so a group may be only a fragment of its pathway.

- H2O + 2-Methylprop-2-enoyl-CoA -> (S)-3-Hydroxyisobutyryl-CoA in the cytosol. 3-hydroxyacyl-CoA dehydratase (3-hydroxyisobutyryl-CoA) (mitochondria) (EC 4.2.1.17), no gene assigned.
- H2O + Trans-2-Methylbut-2-enoyl-CoA <-> (S)-3-Hydroxy-2-methylbutyryl-CoA in the cytosol. 2 Methylprop 2 enoyl CoA  2 Methylbut 2 enoyl CoA (EC 4.2.1.17), no gene assigned.
- NAD+ + (S)-3-Hydroxy-2-methylbutyryl-CoA <-> H+ + NADH + 2-Methyl-3-acetoacetyl-CoA in the cytosol. 3 hydroxyacyl CoA dehydrogenase  2 Methylacetoacetyl CoA (EC 1.1.1.35), encoded by WP_053550844.1.
- CoA + 2-Methyl-3-acetoacetyl-CoA -> Acetyl-CoA + Propanoyl-CoA in the cytosol. 2-Methylacetyl-CoA thiolase (EC 2.3.1.9), encoded by WP_053550843.1.
- 4-Methyl-2-oxopentanoate + CoA + NAD+ -> CO2 + NADH + Isovaleryl-CoA in the cytosol. 2-oxoisovalerate dehydrogenase (acylating; 4-methyl-2-oxopentaoate) (EC 1.2.1.25), encoded by WP_053551529.1 and WP_053551620.1 and WP_053551621.1 and WP_053551622.1.
- 3-Methyl-2-oxobutanoate + CoA + NAD+ -> CO2 + NADH + Isobutyryl-CoA in the cytosol. 2-oxoisovalerate dehydrogenase (acylating; 3-methyl-2-oxobutanoate) (EC 1.2.1.25), encoded by WP_053551529.1 and WP_053551620.1 and WP_053551621.1 and WP_053551622.1.
- (S)-3-Methyl-2-oxopentanoate + CoA + NAD+ -> CO2 + NADH + 2-Methylbutanoyl-CoA in the cytosol. 2-oxoisovalerate dehydrogenase (acylating; 3-methyl-2-oxopentanoate) (EC 1.2.1.25), encoded by WP_053551529.1 and WP_053551620.1 and WP_053551621.1 and WP_053551622.1.

Genes: WP_053550844.1, WP_053550843.1, WP_053551529.1, WP_053551620.1, WP_053551621.1, WP_053551622.1

Subsystem: Valine, leucine and isoleucine degradation